EMBL GEMs Thermomicrobium roseum DSM 5159: Glycerophospholipid metabolism
Organism: Thermomicrobium roseum DSM 5159
81 reactions and 11 genes.
The model file names no subsystems; reactions are grouped by the subsystem or pathway that their identifiers have in BiGG, VMH, KEGG or MetaCyc, so a group may be only a fragment of its pathway.

1. 2-acyl-glycerophospho-ethanolamine acyltransferase (n-C14:1)
   2-Acyl-sn-glycero-3-phosphoethanolamine (n-C14:1) + ATP + Tetradecenoate (n-C14:1) -> AMP + Phosphatidylethanolamine (ditetradec-7-enoyl, n-C14:1) + Diphosphate  (cytosol)
   Genes: WP_015922455.1

2. 2-acyl-glycerophospho-glycerol acyltransferase (n-C14:1)
   2-Acyl-sn-glycero-3-phosphoglycerol (n-C14:1) + ATP + Tetradecenoate (n-C14:1) -> AMP + Phosphatidylglycerol (ditetradec-7-enoyl, n-C14:1) + Diphosphate  (cytosol)
   Genes: WP_015922455.1

3. Acyl-(acyl carrier protein):phosphate acyltransferase (C12:0)
   Dodecanoyl-ACP (n-C12:0ACP) + H+ + Phosphate -> Acyl carrier protein + Dodecanoly-phosphate (n-C12:0)  (cytosol)

4. Acyl-phosphate:glycerol-3-phosphate acyltransferase (C12:0)
   Dodecanoly-phosphate (n-C12:0) + Glycerol 3-phosphate -> 1-dodecanoyl-sn-glycerol 3-phosphate + H+ + Phosphate  (cytosol)
   Genes: WP_012642379.1

5. 1-tetradecanoyl-sn-glycerol 3-phosphate O-acyltransferase (n-C12:0), EC 2.3.1.51
   1-dodecanoyl-sn-glycerol 3-phosphate + Dodecanoyl-ACP (n-C12:0ACP) -> Acyl carrier protein + 1,2-didodecanoyl-sn-glycerol 3-phosphate  (cytosol)

6. CDP-diacylglycerol synthetase (n-C12:0), EC 2.7.7.41
   CTP + H+ + 1,2-didodecanoyl-sn-glycerol 3-phosphate -> CDP-1,2-didodecanoylglycerol + Diphosphate  (cytosol)
   Genes: WP_012642157.1 or WP_015921965.1

7. Phosphatidylglycerol synthase (n-C12:0), EC 2.7.8.5
   CDP-1,2-didodecanoylglycerol + Glycerol 3-phosphate -> CMP + H+ + Phosphatidylglycerophosphate (didodecanoyl, n-C12:0)  (cytosol)
   Genes: WP_015922195.1

8. Acyl-(acyl carrier protein):phosphate acyltransferase (C14:0)
   H+ + Myristoyl-ACP (n-C14:0ACP) + Phosphate -> Acyl carrier protein + Tetradecanoyl-phosphate (n-C14:0)  (cytosol)

9. Acyl-phosphate:glycerol-3-phosphate acyltransferase (C14:0)
   Glycerol 3-phosphate + Tetradecanoyl-phosphate (n-C14:0) -> 1-tetradecanoyl-sn-glycerol 3-phosphate + H+ + Phosphate  (cytosol)
   Genes: WP_012642379.1

10. 1-tetradecanoyl-sn-glycerol 3-phosphate O-acyltransferase (n-C14:0), EC 2.3.1.51
   1-tetradecanoyl-sn-glycerol 3-phosphate + Myristoyl-ACP (n-C14:0ACP) -> Acyl carrier protein + 1,2-ditetradecanoyl-sn-glycerol 3-phosphate  (cytosol)

11. CDP-diacylglycerol synthetase (n-C14:0), EC 2.7.7.41
   CTP + H+ + 1,2-ditetradecanoyl-sn-glycerol 3-phosphate -> CDP-1,2-ditetradecanoylglycerol + Diphosphate  (cytosol)
   Genes: WP_012642157.1 or WP_015921965.1

12. Phosphatidylglycerol synthase (n-C14:0)
   CDP-1,2-ditetradecanoylglycerol + Glycerol 3-phosphate -> CMP + H+ + Phosphatidylglycerophosphate (ditetradecanoyl, n-C14:0)  (cytosol)
   Genes: WP_015922195.1

13. Diacylglycerol kinase (n-C12:0)
   1,2-Diacyl-sn-glycerol (didodecanoyl, n-C12:0) + ATP -> ADP + H+ + 1,2-didodecanoyl-sn-glycerol 3-phosphate  (cytosol)
   Genes: WP_012641758.1

14. Diacylglycerol kinase (n-C14:0)
   1,2-Diacyl-sn-glycerol (ditetradecanoyl, n-C14:0) + ATP -> ADP + H+ + 1,2-ditetradecanoyl-sn-glycerol 3-phosphate  (cytosol)
   Genes: WP_012641758.1

15. Diacylglycerol kinase (n-C16:0), EC 2.7.1.107
   1,2-Diacyl-sn-glycerol (dihexadecanoyl, n-C16:0) + ATP -> ADP + H+ + 1,2-dihexadecanoyl-sn-glycerol 3-phosphate  (cytosol)
   Genes: WP_012641758.1

16. CDP-diacylglycerol synthetase (n-C16:0), EC 2.7.7.41
   CTP + H+ + 1,2-dihexadecanoyl-sn-glycerol 3-phosphate -> CDP-1,2-dihexadecanoylglycerol + Diphosphate  (cytosol)
   Genes: WP_012642157.1 or WP_015921965.1

17. Phosphatidylglycerol synthase (n-C16:0), EC 2.7.8.5
   CDP-1,2-dihexadecanoylglycerol + Glycerol 3-phosphate -> CMP + H+ + Phosphatidylglycerophosphate (dihexadecanoyl, n-C16:0)  (cytosol)
   Genes: WP_015922195.1

18. Diacylglycerol kinase (n-C16:1)
   1,2-Diacyl-sn-glycerol (dihexadec-9-enoyl, n-C16:1) + ATP -> ADP + H+ + 1,2-dihexadec-9-enoyl-sn-glycerol 3-phosphate  (cytosol)
   Genes: WP_012641758.1

19. CDP-diacylglycerol synthetase (n-C16:1), EC 2.7.7.41
   CTP + H+ + 1,2-dihexadec-9-enoyl-sn-glycerol 3-phosphate -> CDP-1,2-dihexadec-9-enoylglycerol + Diphosphate  (cytosol)
   Genes: WP_012642157.1 or WP_015921965.1

20. Phosphatidylglycerol synthase (n-C16:1), EC 2.7.8.5
   CDP-1,2-dihexadec-9-enoylglycerol + Glycerol 3-phosphate -> CMP + H+ + Phosphatidylglycerophosphate (dihexadec-9-enoyl, n-C16:1)  (cytosol)
   Genes: WP_015922195.1

21. Diacylglycerol kinase (n-C18:0)
   1,2-Diacyl-sn-glycerol (dioctadecanoyl, n-C18:0) + ATP -> ADP + H+ + 1,2-dioctadecanoyl-sn-glycerol 3-phosphate  (cytosol)
   Genes: WP_012641758.1

22. CDP-diacylglycerol synthetase (n-C18:0), EC 2.7.7.41
   CTP + H+ + 1,2-dioctadecanoyl-sn-glycerol 3-phosphate -> CDP-1,2-dioctadecanoylglycerol + Diphosphate  (cytosol)
   Genes: WP_012642157.1 or WP_015921965.1

23. Phosphatidylglycerol synthase (n-C18:0), EC 2.7.8.5
   CDP-1,2-dioctadecanoylglycerol + Glycerol 3-phosphate -> CMP + H+ + Phosphatidylglycerophosphate (dioctadecanoyl, n-C18:0)  (cytosol)
   Genes: WP_015922195.1

24. Diacylglycerol kinase (n-C18:1)
   1,2-Diacyl-sn-glycerol (dioctadec-11-enoyl, n-C18:1) + ATP -> ADP + H+ + 1,2-dioctadec-11-enoyl-sn-glycerol 3-phosphate  (cytosol)
   Genes: WP_012641758.1

25. CDP-diacylglycerol synthetase (n-C18:1), EC 2.7.7.41
   CTP + H+ + 1,2-dioctadec-11-enoyl-sn-glycerol 3-phosphate -> CDP-1,2-dioctadec-11-enoylglycerol + Diphosphate  (cytosol)
   Genes: WP_012642157.1 or WP_015921965.1

26. Phosphatidylglycerol synthase (n-C18:1), EC 2.7.8.5
   CDP-1,2-dioctadec-11-enoylglycerol + Glycerol 3-phosphate -> CMP + H+ + Phosphatidylglycerophosphate (dioctadec-11-enoyl, n-C18:1)  (cytosol)
   Genes: WP_015922195.1

27. Glycerophosphodiester phosphodiesterase (Glycerophosphoethanolamine), EC 3.1.4.46
   Sn-Glycero-3-phosphoethanolamine + H2O -> Ethanolamine + Glycerol 3-phosphate + H+  (cytosol)
   Genes: WP_012642885.1 or WP_015922603.1

28. Glycerol-3-phosphate acyltransferase (C16:0), EC 2.3.1.15
   Glycerol 3-phosphate + Palmitoyl-ACP (n-C16:0ACP) -> 1-hexadecanoyl-sn-glycerol 3-phosphate + Acyl carrier protein  (cytosol)
   Genes: WP_012642379.1

29. 1-hexadecanoyl-sn-glycerol 3-phosphate O-acyltransferase (n-C16:0), EC 2.3.1.51
   1-hexadecanoyl-sn-glycerol 3-phosphate + Palmitoyl-ACP (n-C16:0ACP) -> Acyl carrier protein + 1,2-dihexadecanoyl-sn-glycerol 3-phosphate  (cytosol)
   Genes: WP_012641844.1

30. Glycerol-3-phosphate acyltransferase (C16:1), EC 2.3.1.15
   Glycerol 3-phosphate + Cis-hexadec-9-enoyl-[acyl-carrier protein] (n-C16:1) -> 1-hexadec-9-enoyl-sn-glycerol 3-phosphate + Acyl carrier protein  (cytosol)
   Genes: WP_012642379.1

31. 1-hexadec-7-enoyl-sn-glycerol 3-phosphate O-acyltransferase (n-C16:1), EC 2.3.1.51
   1-hexadec-9-enoyl-sn-glycerol 3-phosphate + Cis-hexadec-9-enoyl-[acyl-carrier protein] (n-C16:1) -> Acyl carrier protein + 1,2-dihexadec-9-enoyl-sn-glycerol 3-phosphate  (cytosol)
   Genes: WP_012641844.1

32. Glycerol-3-phosphate acyltransferase (C18:0), EC 2.3.1.15
   Glycerol 3-phosphate + Octadecanoyl-ACP (n-C18:0ACP) -> 1-octadecanoyl-sn-glycerol 3-phosphate + Acyl carrier protein  (cytosol)
   Genes: WP_012642379.1

33. 1-octadecanoyl-sn-glycerol 3-phosphate O-acyltransferase (n-C18:0), EC 2.3.1.51
   1-octadecanoyl-sn-glycerol 3-phosphate + Octadecanoyl-ACP (n-C18:0ACP) -> Acyl carrier protein + 1,2-dioctadecanoyl-sn-glycerol 3-phosphate  (cytosol)
   Genes: WP_012641844.1

34. Glycerol-3-phosphate acyltransferase (C18:1), EC 2.3.1.15
   Glycerol 3-phosphate + Cis-octadec-11-enoyl-[acyl-carrier protein] (n-C18:1) -> 1-octadec-11-enoyl-sn-glycerol 3-phosphate + Acyl carrier protein  (cytosol)
   Genes: WP_012642379.1

35. 1-octadec-7-enoyl-sn-glycerol 3-phosphate O-acyltransferase (n-C18:1), EC 2.3.1.51
   1-octadec-11-enoyl-sn-glycerol 3-phosphate + Cis-octadec-11-enoyl-[acyl-carrier protein] (n-C18:1) -> Acyl carrier protein + 1,2-dioctadec-11-enoyl-sn-glycerol 3-phosphate  (cytosol)
   Genes: WP_012641844.1

36. Glycerol-3-phosphate dehydrogenase (NAD), EC 1.1.1.94
   Glycerol 3-phosphate + NAD+ <-> Dihydroxyacetone phosphate + H+ + NADH  (cytosol)
   Genes: WP_012642266.1 or WP_012642746.1

37. Lysophospholipase L2 (2-acylglycerophosphoglycerol, n-C12:0)
   2-Acyl-sn-glycero-3-phosphoglycerol (n-C12:0) + H2O -> Dodecanoate (n-C12:0) + Glycerophosphoglycerol + H+  (cytosol)

38. 2-acyl-glycerophospho-ethanolamine acyltransferase (n-C12:0)
   2-Acyl-sn-glycero-3-phosphoethanolamine (n-C12:0) + ATP + Dodecanoate (n-C12:0) -> AMP + Phosphatidylethanolamine (didodecanoyl, n-C12:0) + Diphosphate  (cytosol)
   Genes: WP_015922455.1

39. 2-acyl-glycerophospho-glycerol acyltransferase (n-C12:0)
   2-Acyl-sn-glycero-3-phosphoglycerol (n-C12:0) + ATP + Dodecanoate (n-C12:0) -> AMP + Phosphatidylglycerol (didodecanoyl, n-C12:0) + Diphosphate  (cytosol)
   Genes: WP_015922455.1

40. Glycerophosphodiester phosphodiesterase (Glycerophosphoglycerol), EC 3.1.4.46
   Glycerophosphoglycerol + H2O -> Glycerol + Glycerol 3-phosphate + H+  (cytosol)
   Genes: WP_012642885.1

41. Lysophospholipase L2 (2-acylglycerophosphoglycerol, n-C14:0)
   2-Acyl-sn-glycero-3-phosphoglycerol (n-C14:0) + H2O -> Glycerophosphoglycerol + H+ + Tetradecanoate (n-C14:0)  (cytosol)

42. 2-acyl-glycerophospho-ethanolamine acyltransferase (n-C14:0)
   2-Acyl-sn-glycero-3-phosphoethanolamine (n-C14:0) + ATP + Tetradecanoate (n-C14:0) -> AMP + Phosphatidylethanolamine (ditetradecanoyl, n-C14:0) + Diphosphate  (cytosol)
   Genes: WP_015922455.1

43. 2-acyl-glycerophospho-glycerol acyltransferase (n-C14:0)
   2-Acyl-sn-glycero-3-phosphoglycerol (n-C14:0) + ATP + Tetradecanoate (n-C14:0) -> AMP + Phosphatidylglycerol (ditetradecanoyl, n-C14:0) + Diphosphate  (cytosol)
   Genes: WP_015922455.1

44. Lysophospholipase L2 (2-acylglycerophosphoglycerol, n-C16:0)
   2-Acyl-sn-glycero-3-phosphoglycerol (n-C16:0) + H2O -> Glycerophosphoglycerol + H+ + Hexadecanoate (n-C16:0)  (cytosol)

45. 2-acyl-glycerophospho-ethanolamine acyltransferase (n-C16:0), EC 2.3.1.40
   2-Acyl-sn-glycero-3-phosphoethanolamine (n-C16:0) + ATP + Hexadecanoate (n-C16:0) -> AMP + Phosphatidylethanolamine (dihexadecanoyl, n-C16:0) + Diphosphate  (cytosol)
   Genes: WP_015922455.1

46. 2-acyl-glycerophospho-glycerol acyltransferase (n-C16:0)
   2-Acyl-sn-glycero-3-phosphoglycerol (n-C16:0) + ATP + Hexadecanoate (n-C16:0) -> AMP + Phosphatidylglycerol (dihexadecanoyl, n-C16:0) + Diphosphate  (cytosol)
   Genes: WP_015922455.1

47. Lysophospholipase L2 (2-acylglycerophosphoglycerol, n-C16:1)
   2-Acyl-sn-glycero-3-phosphoglycerol (n-C16:1) + H2O -> Glycerophosphoglycerol + H+ + Hexadecenoate (n-C16:1)  (cytosol)

48. 2-acyl-glycerophospho-ethanolamine acyltransferase (n-C16:1)
   2-Acyl-sn-glycero-3-phosphoethanolamine (n-C16:1) + ATP + Hexadecenoate (n-C16:1) -> AMP + Phosphatidylethanolamine (dihexadec-9enoyl, n-C16:1) + Diphosphate  (cytosol)
   Genes: WP_015922455.1

49. 2-acyl-glycerophospho-glycerol acyltransferase (n-C16:1)
   2-Acyl-sn-glycero-3-phosphoglycerol (n-C16:1) + ATP + Hexadecenoate (n-C16:1) -> AMP + Phosphatidylglycerol (dihexadec-9-enoyl, n-C16:1) + Diphosphate  (cytosol)
   Genes: WP_015922455.1

50. Lysophospholipase L2 (2-acylglycerophosphoglycerol, n-C18:0)
   2-Acyl-sn-glycero-3-phosphoglycerol (n-C18:0) + H2O -> Glycerophosphoglycerol + H+ + Octadecanoate (n-C18:0)  (cytosol)

51. 2-acyl-glycerophospho-ethanolamine acyltransferase (n-C18:0), EC 2.3.1.40
   2-Acyl-sn-glycero-3-phosphoethanolamine (n-C18:0) + ATP + Octadecanoate (n-C18:0) -> AMP + Phosphatidylethanolamine (dioctadecanoyl, n-C18:0) + Diphosphate  (cytosol)
   Genes: WP_015922455.1

52. 2-acyl-glycerophospho-glycerol acyltransferase (n-C18:0)
   2-Acyl-sn-glycero-3-phosphoglycerol (n-C18:0) + ATP + Octadecanoate (n-C18:0) -> AMP + Phosphatidylglycerol (dioctadecanoyl, n-C18:0) + Diphosphate  (cytosol)
   Genes: WP_015922455.1

53. Lysophospholipase L2 (2-acylglycerophosphoglycerol, n-C18:1)
   2-Acyl-sn-glycero-3-phosphoglycerol (n-C18:1) + H2O -> Glycerophosphoglycerol + H+ + Octadecenoate (n-C18:1)  (cytosol)

54. 2-acyl-glycerophospho-ethanolamine acyltransferase (n-C18:1)
   2-Acyl-sn-glycero-3-phosphoethanolamine (n-C18:1) + ATP + Octadecenoate (n-C18:1) -> AMP + Phosphatidylethanolamine (dioctadec-11-enoyl, n-C18:1) + Diphosphate  (cytosol)
   Genes: WP_015922455.1

55. 2-acyl-glycerophospho-glycerol acyltransferase (n-C18:1)
   2-Acyl-sn-glycero-3-phosphoglycerol (n-C18:1) + ATP + Octadecenoate (n-C18:1) -> AMP + Phosphatidylglycerol (dioctadec-11-enoyl, n-C18:1) + Diphosphate  (cytosol)
   Genes: WP_015922455.1

56. Phosphatidate phosphatase (periplasmic, n-C12:0)
   H2O + 1,2-didodecanoyl-sn-glycerol 3-phosphate -> 1,2-Diacyl-sn-glycerol (didodecanoyl, n-C12:0) + Phosphate  (periplasm)

57. Phosphatidate phosphatase (periplasmic, n-C14:0)
   H2O + 1,2-ditetradecanoyl-sn-glycerol 3-phosphate -> 1,2-Diacyl-sn-glycerol (ditetradecanoyl, n-C14:0) + Phosphate  (periplasm)

58. Phosphatidate phosphatase (periplasmic, n-C16:0), EC 3.1.3.4
   H2O + 1,2-dihexadecanoyl-sn-glycerol 3-phosphate -> 1,2-Diacyl-sn-glycerol (dihexadecanoyl, n-C16:0) + Phosphate  (periplasm)

59. Phosphatidate phosphatase (periplasmic, n-C16:1)
   H2O + 1,2-dihexadec-9-enoyl-sn-glycerol 3-phosphate -> 1,2-Diacyl-sn-glycerol (dihexadec-9-enoyl, n-C16:1) + Phosphate  (periplasm)

60. Phosphatidate phosphatase (periplasmic, n-C18:0)
   H2O + 1,2-dioctadecanoyl-sn-glycerol 3-phosphate -> 1,2-Diacyl-sn-glycerol (dioctadecanoyl, n-C18:0) + Phosphate  (periplasm)

61. Phosphatidate phosphatase (periplasmic, n-C18:1)
   H2O + 1,2-dioctadec-11-enoyl-sn-glycerol 3-phosphate -> 1,2-Diacyl-sn-glycerol (dioctadec-11-enoyl, n-C18:1) + Phosphate  (periplasm)

62. Phosphatidylglycerol phosphate phosphatase (periplasm, n-C14:0), EC 3.1.3.27
   H2O + Phosphatidylglycerophosphate (didodecanoyl, n-C12:0) -> Phosphatidylglycerol (didodecanoyl, n-C12:0) + Phosphate  (periplasm)

63. Phospholipase A1 (phosphatidylglycerol, n-C12:0) (periplasm)
   H2O + Phosphatidylglycerol (didodecanoyl, n-C12:0) -> 2-Acyl-sn-glycero-3-phosphoglycerol (n-C12:0) + Dodecanoate (n-C12:0) + H+  (periplasm)

64. Phosphatidylglycerol phosphate phosphatase (periplasm, n-C14:0)
   H2O + Phosphatidylglycerophosphate (ditetradecanoyl, n-C14:0) -> Phosphatidylglycerol (ditetradecanoyl, n-C14:0) + Phosphate  (periplasm)

65. Phospholipase A1 (phosphatidylglycerol, n-C14:0) (periplasm)
   H2O + Phosphatidylglycerol (ditetradecanoyl, n-C14:0) -> 2-Acyl-sn-glycero-3-phosphoglycerol (n-C14:0) + H+ + Tetradecanoate (n-C14:0)  (periplasm)

66. Phosphatidylglycerol phosphate phosphatase (periplasm, n-C16:0), EC 3.1.3.27
   H2O + Phosphatidylglycerophosphate (dihexadecanoyl, n-C16:0) -> Phosphatidylglycerol (dihexadecanoyl, n-C16:0) + Phosphate  (periplasm)

67. Phospholipase A1 (phosphatidylglycerol, n-C16:0) (periplasm)
   H2O + Phosphatidylglycerol (dihexadecanoyl, n-C16:0) -> 2-Acyl-sn-glycero-3-phosphoglycerol (n-C16:0) + H+ + Hexadecanoate (n-C16:0)  (periplasm)

68. Phosphatidylglycerol phosphate phosphatase (periplasm, n-C16:1), EC 3.1.3.27
   H2O + Phosphatidylglycerophosphate (dihexadec-9-enoyl, n-C16:1) -> Phosphatidylglycerol (dihexadec-9-enoyl, n-C16:1) + Phosphate  (periplasm)

69. Phospholipase A1 (phosphatidylglycerol, n-C16:1) (periplasm)
   H2O + Phosphatidylglycerol (dihexadec-9-enoyl, n-C16:1) -> 2-Acyl-sn-glycero-3-phosphoglycerol (n-C16:1) + H+ + Hexadecenoate (n-C16:1)  (periplasm)

70. Phosphatidylglycerol phosphate phosphatase (periplasm, n-C18:0), EC 3.1.3.27
   H2O + Phosphatidylglycerophosphate (dioctadecanoyl, n-C18:0) -> Phosphatidylglycerol (dioctadecanoyl, n-C18:0) + Phosphate  (periplasm)

71. Phospholipase A1 (phosphatidylglycerol, n-C18:0) (periplasm)
   H2O + Phosphatidylglycerol (dioctadecanoyl, n-C18:0) -> 2-Acyl-sn-glycero-3-phosphoglycerol (n-C18:0) + H+ + Octadecanoate (n-C18:0)  (periplasm)

72. Phosphatidylglycerol phosphate phosphatase (periplasm, n-C18:1), EC 3.1.3.27
   H2O + Phosphatidylglycerophosphate (dioctadec-11-enoyl, n-C18:1) -> Phosphatidylglycerol (dioctadec-11-enoyl, n-C18:1) + Phosphate  (periplasm)

73. Phospholipase A1 (phosphatidylglycerol, n-C18:1) (periplasm)
   H2O + Phosphatidylglycerol (dioctadec-11-enoyl, n-C18:1) -> 2-Acyl-sn-glycero-3-phosphoglycerol (n-C18:1) + H+ + Octadecenoate (n-C18:1)  (periplasm)

74. Phospholipase A1 (phosphatidylethanolamine, n-C12:0) (periplasm)
   H2O + Phosphatidylethanolamine (didodecanoyl, n-C12:0) -> 2-Acyl-sn-glycero-3-phosphoethanolamine (n-C12:0) + Dodecanoate (n-C12:0) + H+  (periplasm)

75. Phospholipase A1 (phosphatidylethanolamine, n-C14:0) (periplasm)
   H2O + Phosphatidylethanolamine (ditetradecanoyl, n-C14:0) -> 2-Acyl-sn-glycero-3-phosphoethanolamine (n-C14:0) + H+ + Tetradecanoate (n-C14:0)  (periplasm)

76. Phospholipase A1 (phosphatidylethanolamine, n-C14:1) (periplasm)
   H2O + Phosphatidylethanolamine (ditetradec-7-enoyl, n-C14:1) -> 2-Acyl-sn-glycero-3-phosphoethanolamine (n-C14:1) + H+ + Tetradecenoate (n-C14:1)  (periplasm)

77. Phospholipase A1 (phosphatidylethanolamine, n-C16:0) (periplasm), EC 3.1.1.32
   H2O + Phosphatidylethanolamine (dihexadecanoyl, n-C16:0) -> 2-Acyl-sn-glycero-3-phosphoethanolamine (n-C16:0) + H+ + Hexadecanoate (n-C16:0)  (periplasm)

78. Phospholipase A1 (phosphatidylethanolamine, n-C16:1) (periplasm)
   H2O + Phosphatidylethanolamine (dihexadec-9enoyl, n-C16:1) -> 2-Acyl-sn-glycero-3-phosphoethanolamine (n-C16:1) + H+ + Hexadecenoate (n-C16:1)  (periplasm)

79. Phospholipase A1 (phosphatidylethanolamine, n-C18:0) (periplasm), EC 3.1.1.32
   H2O + Phosphatidylethanolamine (dioctadecanoyl, n-C18:0) -> 2-Acyl-sn-glycero-3-phosphoethanolamine (n-C18:0) + H+ + Octadecanoate (n-C18:0)  (periplasm)

80. Phospholipase A1 (phosphatidylethanolamine, n-C18:1) (periplasm)
   H2O + Phosphatidylethanolamine (dioctadec-11-enoyl, n-C18:1) -> 2-Acyl-sn-glycero-3-phosphoethanolamine (n-C18:1) + H+ + Octadecenoate (n-C18:1)  (periplasm)

81. Phospholipase A1 (phosphatidylglycerol, n-C14:1) (periplasm)
   H2O + Phosphatidylglycerol (ditetradec-7-enoyl, n-C14:1) -> 2-Acyl-sn-glycero-3-phosphoglycerol (n-C14:1) + H+ + Tetradecenoate (n-C14:1)  (periplasm)